Valine, leucine and isoleucine biosynthesis in unclassified Lachnoclostridium (metagenomic species pangenome msp_0402)
Subsystem of Gut microbiome atlas model msp_0402, a genome-scale metabolic model of unclassified Lachnoclostridium (metagenomic species pangenome msp_0402). It holds 12 reactions.
The model file names no subsystems; reactions are grouped by the subsystem or pathway that their identifiers have in BiGG, VMH, KEGG or MetaCyc, so a group may be only a fragment of its pathway.

- NADH + CO2 + 2-Oxobutyrate <=> NAD + D-erythro-3-Methylmalate in the cytosol. rxn00735 (EC 1.1.1.85), no gene assigned.
- H2O + Citraconate <=> D-erythro-3-Methylmalate in the cytosol. rxn02751, no gene assigned.
- H2O + Acetyl-CoA + 3-Methyl-2-oxobutanoate => CoA + H+ + 2-Isopropylmalate in the cytosol. 3-Carboxy-3-hydroxy-4-methylpentanoate 3-methyl-2-oxobutanoate-lyase (EC 2.3.3.13, 4.1.3.12), no gene assigned.
- 2-Isopropylmalate <=> H2O + 2-Isopropylmaleate in the cytosol. 2-Isopropylmalate hydro-lyase (EC 4.2.1.33), no gene assigned.
- 3-Isopropylmalate <=> H2O + 2-Isopropylmaleate in the cytosol. 3-Isopropylmalate hydro-lyase (EC 4.2.1.33), no gene assigned.
- D-Citramalate <=> H2O + Citraconate in the cytosol. (R)-2-Methylmalate hydro-lyase (EC 4.2.1.35), no gene assigned.
- NAD + 3-Isopropylmalate <=> NADH + H+ + 2-isopropyl-3-oxosuccinate in the cytosol. 3-Isopropylmalate:NAD+ oxidoreductase (EC 1.1.1.85), no gene assigned.
- NADPH + H+ + 2-Oxo-3-hydroxyisovalerate => NADP + 2,3-Dihydroxy-isovalerate in the cytosol. (R)-2,3-Dihydroxy-3-methylbutanoate:NADP+ oxidoreductase (EC 1.1.1.86), no gene assigned.
- Pyruvate + H+ + 2-Oxobutyrate => CO2 + 2-Aceto-2-hydroxybutanoate in the cytosol. 2-aceto-2-hydroxybutanoate synthase (EC 4.1.3.18), no gene assigned.
- 2-Aceto-2-hydroxybutanoate <=> (R)-3-Hydroxy-3-methyl-2-oxopentanoate in the cytosol. (S)-2-Aceto-2-hydroxybutanoate:NADP+ oxidoreductase (isomerizing) (EC 1.1.1.86, 5.4.99.3), no gene assigned.
- NADPH + H+ + (R)-3-Hydroxy-3-methyl-2-oxopentanoate => NADP + 2,3-Dihydroxy-3-methylvalerate in the cytosol. (R)-2,3-Dihydroxy-3-methylpentanoate:NADP+ oxidoreductase (EC 1.1.1.86), no gene assigned.
- 2,3-Dihydroxy-3-methylvalerate => H2O + 3MOP in the cytosol. (R)-2,3-Dihydroxy-3-methylpentanoate hydro-lyase (EC 4.2.1.9), no gene assigned.